EMBL GEMs Bacillus acidiproducens DSM 23148: Purine and Pyrimidine Biosynthesis
Organism: Bacillus acidiproducens DSM 23148
20 reactions and 21 genes.
The model file names no subsystems; reactions are grouped by the subsystem or pathway that their identifiers have in BiGG, VMH, KEGG or MetaCyc, so a group may be only a fragment of its pathway.

1. Aspartate carbamoyltransferase, EC 2.1.3.2
   L-Aspartate + Carbamoyl phosphate => N-Carbamoyl-L-aspartate + H+ + Phosphate  (cytosol)
   Genes: WP_018664053.1

2. Dihydroorotase, EC 3.5.2.3
   (S)-Dihydroorotate + H2O <=> N-Carbamoyl-L-aspartate + H+  (cytosol)
   Genes: WP_018664052.1

3. CTP synthase (glutamine), EC 6.3.4.2
   ATP + L-Glutamine + H2O + UTP => ADP + CTP + L-Glutamate + 2 H+ + Phosphate  (cytosol)
   Genes: WP_018661245.1 or WP_018663834.1

4. Dihydoorotic acid dehydrogenase  irreversible, EC 1.3.99.11
   (S)-Dihydroorotate + O2 => Hydrogen peroxide + Orotate  (cytosol)
   Genes: WP_018664048.1 and WP_018664049.1

5. Orotate phosphoribosyltransferase, EC 2.4.2.10
   Orotidine 5'-phosphate + Diphosphate <=> Orotate + 5-Phospho-alpha-D-ribose 1-diphosphate  (cytosol)
   Genes: WP_018664046.1

6. Glutamine phosphoribosyldiphosphate amidotransferase, EC 2.4.2.14
   L-Glutamine + H2O + 5-Phospho-alpha-D-ribose 1-diphosphate => L-Glutamate + Diphosphate + 5-Phospho-beta-D-ribosylamine  (cytosol)
   Genes: WP_018664446.1

7. Phosphoribosylglycinamide synthase, EC 6.3.4.13
   ATP + Glycine + 5-Phospho-beta-D-ribosylamine <=> ADP + N1-(5-Phospho-D-ribosyl)glycinamide + H+ + Phosphate  (cytosol)
   Genes: WP_018664442.1

8. Phosphoribosylglycinamide formyltransferase, EC 2.1.2.2
   10-Formyltetrahydrofolate + N1-(5-Phospho-D-ribosyl)glycinamide <=> N2-Formyl-N1-(5-phospho-D-ribosyl)glycinamide + H+ + 5,6,7,8-Tetrahydrofolate  (cytosol)
   Genes: WP_018664444.1

9. Phosphoribosylformylglycinamidine synthase, EC 6.3.5.3
   ATP + N2-Formyl-N1-(5-phospho-D-ribosyl)glycinamide + L-Glutamine + H2O => ADP + 2-(Formamido)-N1-(5-phospho-D-ribosyl)acetamidine + L-Glutamate + H+ + Phosphate  (cytosol)
   Genes: WP_018663834.1

10. Phosphoribosylaminoimidazolecarboxamide formyltransferase, EC 2.1.2.3
   10-Formyltetrahydrofolate + 5-Amino-1-(5-Phospho-D-ribosyl)imidazole-4-carboxamide <=> 5-Formamido-1-(5-phospho-D-ribosyl)imidazole-4-carboxamide + 5,6,7,8-Tetrahydrofolate  (cytosol)
   Genes: WP_018664443.1

11. GAR transformylase-T, EC 2.1.2.-
   ATP + Formate + N1-(5-Phospho-D-ribosyl)glycinamide => ADP + N2-Formyl-N1-(5-phospho-D-ribosyl)glycinamide + H+ + Phosphate  (cytosol)
   Genes: WP_018665448.1

12. Orotidine-5'-phosphate decarboxylase, EC 4.1.1.23
   H+ + Orotidine 5'-phosphate => CO2 + UMP  (cytosol)
   Genes: WP_018664047.1

13. Phosphoribosylaminoimidazolesuccinocarboxamide synthase, EC 6.3.2.6
   5-amino-1-(5-phospho-D-ribosyl)imidazole-4-carboxylate + L-Aspartate + ATP => (S)-2-[5-Amino-1-(5-phospho-D-ribosyl)imidazole-4-carboxamido]succinate + ADP + H+ + Phosphate  (cytosol)
   Genes: WP_018664450.1

14. Adenylosuccinate lyase, EC 4.3.2.2
   (S)-2-[5-Amino-1-(5-phospho-D-ribosyl)imidazole-4-carboxamido]succinate <=> 5-Amino-1-(5-Phospho-D-ribosyl)imidazole-4-carboxamide + Fumarate  (cytosol)
   Genes: WP_018664451.1

15. Adenylsuccinate lyase, EC 4.3.2.2
   N6-(1,2-Dicarboxyethyl)-AMP <=> AMP + Fumarate  (cytosol)
   Genes: WP_018664451.1

16. Adenylosuccinate synthase, EC 6.3.4.4
   L-Aspartate + GTP + IMP => N6-(1,2-Dicarboxyethyl)-AMP + GDP + 2 H+ + Phosphate  (cytosol)
   Genes: WP_018663444.1

17. Guanylate kinase  GMPdATP, EC 2.7.4.8
   DATP + GMP <=> DADP + GDP  (cytosol)
   Genes: WP_018660005.1

18. GMP reductase, EC 1.7.1.7
   GMP + 2 H+ + NADPH => IMP + NADP+ + Ammonium  (cytosol)
   Genes: WP_018662796.1

19. IMP dehydrogenase, EC 1.1.1.205
   H2O + IMP + NAD+ => H+ + NADH + Xanthosine 5'-phosphate  (cytosol)
   Genes: WP_018662181.1 or WP_018665288.1

20. GMP synthase, EC 6.3.5.2
   ATP + L-Glutamine + H2O + Xanthosine 5'-phosphate => AMP + L-Glutamate + GMP + 2 H+ + Diphosphate  (cytosol)
   Genes: WP_018663912.1